Organism: Carpinus fangiana
Source: MapMan bin assignment (PLAZA 5.0)

Genes assigned to this bin (4):
Cfa008350, Cfa010097, Cfa019981, Cfa023786

MapMan bin: Chromatin organisation > nucleosome remodeling > other chromatin remodeling activities > Rad5/16-like group > chromatin remodeling factor (Rad5)
Identifier: 12.4.8.3.1
Parent bin: Chromatin organisation > nucleosome remodeling > other chromatin remodeling activities > Rad5/16-like group
